# Toll-like receptor signaling pathway - Phocoena sinus (vaquita)
KEGG pathway psiu04620
Organism: Phocoena sinus (vaquita) (Eukaryotes > Animals > Mammals > Artiodactyla)
The steps and any description are KEGG's general ones. This genome's genes are matched to them by orthology.
Class: Organismal Systems > Immune system

Interactions and regulation (reference wiring, genes placed by orthology):
  Key: -> activation, -| inhibition, => induced expression, =| repressed expression, --- binding, -+- dissociation, ..> indirect effect, -/- lost interaction, ... state change.
  TLR1 --- TLR2
  TLR2 -> RAC1/116761737 [RAC1]; the complex of MYD88 + TOLLIP + TIRAP
  RAC1/116761737 [RAC1] -> PIK3CD group (PIK3CD, PIK3CB, PIK3CA, PIK3R1, PIK3R2, 116742613 [PIK3R1_2_3])
  PIK3CD group -> AKT2/AKT1/AKT3 (indirect effect)
  AKT2/AKT1/AKT3 -> NFKB1/RELA (indirect effect)
  NFKB1/RELA => TNF; IL1B; IL6; IL12A/IL12B; CXCL8; CCL5; 116746130 [CCL4]
  LY96 --- TLR4
  TLR4 -> MYD88; TICAM2
  TICAM2 -> TICAM1
  TICAM1 -> TRAF3; the complex of TRAF6 + RIPK1
  the complex of TRAF6 + RIPK1 -> MAP3K7
  MAP3K7 -> IKBKB; MAP2K3/MAP2K6; MAP2K4/MAP2K7/116753033 [MAP2K4] (phosphorylation)
  IKBKB phosphorylates NFKBIA
  NFKBIA -| NFKB1/RELA
  MAP2K4/MAP2K7/116753033 [MAP2K4] phosphorylates MAPK8/MAPK9/MAPK10
  MAPK8/MAPK9/MAPK10 phosphorylates FOS/JUN
  FOS/JUN => TNF; IL1B; IL6; IL12A/IL12B; CXCL8; CCL5; 116746130 [CCL4]
  MAP2K3/MAP2K6 phosphorylates MAPK12 group (MAPK12, MAPK11, MAPK13, MAPK14)
  MAPK12 group -> FOS/JUN
  TRAF3 -> the complex of TBK1 + IKBKE
  the complex of TBK1 + IKBKE -> IRF7; IRF3 (phosphorylation)
  IRF7 => 116755247 [IFNA] group (116755247 [IFNA], 116755466 [IFNA], 116755467 [IFNA], 116756115 [IFNA]); IFNB1
  IRF3 => CD40; CD80; CD86; IFNB1; CXCL10; CXCL11; CXCL9
  MYD88 -> the complex of IRAK1 + IRAK4; FADD
  FADD -> CASP8
  the complex of IRAK1 + IRAK4 -> TRAF6
  TRAF6 -> MAP3K7; IRF5
  IRF5 => TNF; IL1B; IL6; IL12A/IL12B; CXCL8; CCL5; 116755247 [IFNA] group; IFNB1
  IRF5 is linked to 116746130 [CCL4] (relation type not given)
  TLR6 --- TLR2
  CD14 -> TLR4
  the complex of MYD88 + TIRAP -> TRAF6
  TAB1 --- TAB2; MAP3K7
  the complex of IKBKB + CHUK + IKBKG -> NFKB1
  TLR5 -> MYD88
  RIPK1 -| TRAF6
  MAP3K8 -| NFKB1
  MAP3K8 phosphorylates MAP2K1/MAP2K2
  MAP2K1/MAP2K2 phosphorylates MAPK1/MAPK3
  MAPK1/MAPK3 -> FOS/JUN
  116762095 [TLR9] -> MYD88
  MYD88 -> IRAK1
  TLR3 -> TICAM1
  TLR7/TLR8 --- MYD88
  IRAK4 --- TRAF6
  IRAK4 -> IRAK1 (phosphorylation)
  IRAK1 -> IRF7 (phosphorylation)
  TRAF6 -> IRF7 (phosphorylation)
  SPP1 -> IRF7
  CHUK phosphorylates IRF7
  116755247 [IFNA] group -> IFNAR1/116752781 [IFNAR2]
  IFNAR1/116752781 [IFNAR2] -> JAK1; TYK2
  TYK2 -> the complex of IRF9 + STAT2 + STAT1
  the complex of IRF9 + STAT2 + STAT1 => CXCL10; CXCL11
  JAK1 -> the complex of IRF9 + STAT2 + STAT1
  IFNB1 -> IFNAR1/116752781 [IFNAR2]
  STAT1 => CXCL9

Genes:
  PIK3CD (116751286): phosphatidylinositol 4,5-bisphosphate 3-kinase catalytic subunit delta isoform isoform X1 [K00922; EC 2.7.1.153]
  PIK3CB (116752953): phosphatidylinositol 4,5-bisphosphate 3-kinase catalytic subunit beta isoform isoform X1 [K00922; EC 2.7.1.153]
  PIK3CA (116752990): phosphatidylinositol 4,5-bisphosphate 3-kinase catalytic subunit alpha isoform [K00922; EC 2.7.1.153]
  CTSK (116750388): cathepsin K [K01371; EC 3.4.22.38]
  FADD (116757390): FAS-associated death domain protein [K02373]
  NFKB1 (116754222): nuclear factor NF-kappa-B p105 subunit isoform X1 [K02580]
  116742613: phosphoinositide-3-kinase regulatory subunit alpha/beta/delta [K02649]
  PIK3R1 (116750604): phosphatidylinositol 3-kinase regulatory subunit alpha isoform X1 [K02649]
  PIK3R2 (116751944): phosphatidylinositol 3-kinase regulatory subunit beta [K02649]
  RIPK1 (116762851): receptor-interacting serine/threonine-protein kinase 1 isoform X1 [K02861; EC 2.7.11.1]
  TNF (116762489): tumor necrosis factor [K03156]
  CD40 (116740845): tumor necrosis factor receptor superfamily member 5 isoform X1 [K03160]
  TRAF3 (116748433): TNF receptor-associated factor 3 isoform X1 [K03174]
  TRAF6 (116757663): TNF receptor-associated factor 6 isoform X1 [K03175; EC 2.3.2.27]
  MAP2K1 (116747589): LOW QUALITY PROTEIN: dual specificity mitogen-activated protein kinase kinase 1 [K04368; EC 2.7.12.2]
  MAP2K2 (116751189): dual specificity mitogen-activated protein kinase kinase 2 [K04369; EC 2.7.12.2]
  MAPK1 (116738910): mitogen-activated protein kinase 1 [K04371; EC 2.7.11.24]
  MAPK3 (116740620): mitogen-activated protein kinase 3 isoform X1 [K04371; EC 2.7.11.24]
  FOS (116749519): proto-oncogene c-Fos [K04379]
  CD14 (116751570): monocyte differentiation antigen CD14 [K04391]
  RAC1 (116739565): ras-related C3 botulinum toxin substrate 1 [K04392]
  116761737: LOW QUALITY PROTEIN: ras-related C3 botulinum toxin substrate 1-like [K04392]
  CASP8 (116757029): caspase-8 isoform X1 [K04398; EC 3.4.22.61]
  TAB1 (116760244): TGF-beta-activated kinase 1 and MAP3K7-binding protein 1 isoform X1 [K04403]
  TAB2 (116763460): TGF-beta-activated kinase 1 and MAP3K7-binding protein 2 [K04404]
  MAP3K8 (116748892): mitogen-activated protein kinase kinase kinase 8 isoform X1 [K04415; EC 2.7.11.25]
  MAP3K7 (116763242): LOW QUALITY PROTEIN: mitogen-activated protein kinase kinase kinase 7 [K04427; EC 2.7.11.25]
  MAP2K4 (116745732): dual specificity mitogen-activated protein kinase kinase 4 isoform X1 [K04430; EC 2.7.12.2]
  116753033: LOW QUALITY PROTEIN: dual specificity mitogen-activated protein kinase kinase 4-like [K04430; EC 2.7.12.2]
  MAP2K7 (116750630): dual specificity mitogen-activated protein kinase kinase 7 isoform X1 [K04431; EC 2.7.12.2]
  MAP2K3 (116745655): dual specificity mitogen-activated protein kinase kinase 3 [K04432; EC 2.7.12.2]
  MAP2K6 (116746300): dual specificity mitogen-activated protein kinase kinase 6 [K04433; EC 2.7.12.2]
  MAPK8 (116741257): mitogen-activated protein kinase 8 isoform X1 [K04440; EC 2.7.11.24]
  MAPK9 (116751302): mitogen-activated protein kinase 9 isoform X1 [K04440; EC 2.7.11.24]
  MAPK10 (116754735): mitogen-activated protein kinase 10 isoform X1 [K04440; EC 2.7.11.24]
  MAPK12 (116760605): mitogen-activated protein kinase 12 isoform X1 [K04441; EC 2.7.11.24]
  MAPK11 (116760782): mitogen-activated protein kinase 11 isoform X1 [K04441; EC 2.7.11.24]
  MAPK13 (116762796): mitogen-activated protein kinase 13 isoform X1 [K04441; EC 2.7.11.24]
  MAPK14 (116762798): mitogen-activated protein kinase 14 isoform X1 [K04441; EC 2.7.11.24]
  JUN (116761115): transcription factor AP-1 [K04448]
  AKT2 (116743673): RAC-beta serine/threonine-protein kinase [K04456; EC 2.7.11.1]
  AKT1 (116748950): RAC-alpha serine/threonine-protein kinase isoform X1 [K04456; EC 2.7.11.1]
  AKT3 (116759669): RAC-gamma serine/threonine-protein kinase isoform X1 [K04456; EC 2.7.11.1]
  CHUK (116741676): inhibitor of nuclear factor kappa-B kinase subunit alpha isoform X1 [K04467; EC 2.7.11.10]
  IL1B (116764546): interleukin-1 beta [K04519]
  IRF9 (116748514): LOW QUALITY PROTEIN: interferon regulatory factor 9 [K04693]
  MYD88 (116761621): myeloid differentiation primary response protein MyD88 isoform X1 [K04729]
  IRAK1 (116747835): interleukin-1 receptor-associated kinase 1 isoform X1 [K04730; EC 2.7.11.1]
  IRAK4 (116760732): interleukin-1 receptor-associated kinase 4 isoform X1 [K04733; EC 2.7.11.1]
  NFKBIA (116749797): NF-kappa-B inhibitor alpha [K04734]
  RELA (116758150): transcription factor p65 isoform X1 [K04735]
  IFNAR1 (116752564): interferon alpha/beta receptor 1 [K05130]
  116752781: interferon alpha/beta receptor 2-like isoform X1 [K05131]
  TLR1 (116753852): toll-like receptor 1 [K05398]
  LBP (116741018): lipopolysaccharide-binding protein [K05399]
  LY96 (116742466): lymphocyte antigen 96 isoform X1 [K05400]
  TLR3 (116746665): toll-like receptor 3 isoform X1 [K05401]
  TOLLIP (116757823): toll-interacting protein isoform X1 [K05402]
  TIRAP (116757769): toll/interleukin-1 receptor domain-containing adapter protein [K05403]
  TLR7 (116747688): toll-like receptor 7 isoform X1 [K05404]
  IL6 (116759822): interleukin-6 isoform X1 [K05405]
  IL12A (116753024): interleukin-12 subunit alpha isoform X1 [K05406]
  TICAM2 (116750839): TIR domain-containing adapter molecule 2 [K05409]
  TBK1 (116760755): serine/threonine-protein kinase TBK1 isoform X1 [K05410; EC 2.7.11.10]
  IRF3 (116744395): interferon regulatory factor 3 isoform X1 [K05411]
  CD80 (116753362): CD80 antigen [K05412]
  CD86 (116753510): T-lymphocyte activation antigen CD86 isoform X1 [K05413]
  116755247: interferon alpha-1-like [K05414]
  116755466: interferon alpha-1-like [K05414]
  116755467: interferon alpha-1-like [K05414]
  116756115: interferon alpha-1-like [K05414]
  IFNB1 (116755914): interferon beta [K05415]
  CXCL9 (116754503): C-X-C motif chemokine 9 [K05416]
  IL12B (116751765): interleukin-12 subunit beta [K05425]
  TICAM1 (116750848): TIR domain-containing adapter molecule 1 [K05842]
  SPP1 (116754469): osteopontin [K06250]
  IKBKB (116746707): inhibitor of nuclear factor kappa-B kinase subunit beta isoform X1 [K07209; EC 2.7.11.10]
  IKBKG (116747398): NF-kappa-B essential modulator isoform X1 [K07210]
  IKBKE (116743242): inhibitor of nuclear factor kappa-B kinase subunit epsilon isoform X1 [K07211; EC 2.7.11.10]
  IRF5 (116759101): interferon regulatory factor 5 isoform X1 [K09446]
  IRF7 (116758553): interferon regulatory factor 7 isoform X1 [K09447]
  CXCL8 (116754649): interleukin-8 [K10030]
  TLR2 (116754202): toll-like receptor 2 [K10159]
  TLR4 (116755398): toll-like receptor 4 [K10160]
  116762095: toll-like receptor 9 isoform X1 [K10161]
  TLR5 (116762648): toll-like receptor 5 [K10168]
  TLR6 (116753851): toll-like receptor 6 [K10169]
  TLR8 (116747689): toll-like receptor 8 [K10170]
  JAK1 (116756336): tyrosine-protein kinase JAK1 isoform X1 [K11217; EC 2.7.10.2]
  TYK2 (116751463): non-receptor tyrosine-protein kinase TYK2 isoform X1 [K11219; EC 2.7.10.2]
  STAT1 (116757187): signal transducer and activator of transcription 1-alpha/beta isoform X1 [K11220]
  STAT2 (116760219): signal transducer and activator of transcription 2 isoform X1 [K11221]
  CCL5 (116745948): C-C motif chemokine 5 [K12499]
  CXCL10 (116754435): C-X-C motif chemokine 10 [K12671]
  CXCL11 (116754699): C-X-C motif chemokine 11 [K12672]
  116746130: C-C motif chemokine 4 [K12964]
